A KEGG organism pathway
Organism: Wallemia mellicola (Eukaryotes > Fungi > Basidiomycetes > Wallemiomycetes)
The steps and any description are KEGG's general ones. This genome's genes are matched to them by orthology.
Only part of this genome's gene assignments is listed here.

Genes:
WALSEDRAFT_59478: Pkinase-domain-containing protein [K04371; EC 2.7.11.24]
WALSEDRAFT_46814: hypothetical protein [K04392]
WALSEDRAFT_59275: hypothetical protein [K04392]
HOG1 (WALSEDRAFT_59393): MAP kinase SakA [K04441; EC 2.7.11.24]
HOG1 (WALSEDRAFT_60510): mitogen-activated protein kinase HOG1 [K04441; EC 2.7.11.24]

This pathway is Toll-like receptor signaling pathway - Wallemia mellicola.
KEGG pathway wse04620
Class: Organismal Systems > Immune system
